protein > degradation > ubiquitin > E3 > BTB/POZ Cullin3 > BTB/POZ
Chlamydomonas reinhardtii, MapMan bin assignment (MapMan 3, JGI v5.5)

Identifier: 29.5.11.4.5.2
Parent bin: protein > degradation > ubiquitin > E3 > BTB/POZ Cullin3

Genes assigned to this bin (1):
- CHLRE_03g144284v5 (uncharacterized protein)
